Tropane, piperidine and pyridine alkaloid biosynthesis in Cupriavidus pinatubonensis (strain JMP134 / LMG 1197)
Subsystem of Path2Models BMID000000141901, a genome-scale metabolic model of Cupriavidus pinatubonensis (strain JMP134 / LMG 1197). It holds 2 reactions and 8 genes.
The model assigns no subsystems; reactions are grouped by the KEGG pathway of their KEGG reaction, so a group may be only a fragment of its pathway. Arrows are two-way because the pipeline did not curate directions.

reaction | equation | compartment | EC | gene rule | PMID
L-Phenylalanine:2-oxoglutarate aminotransferase | 2-oxoglutarate + L-phenylalanine ⇌ keto-phenylpyruvate + L-glutamate | intracellular | 2.6.1.1, 2.6.1.24, 2.6.1.42, 2.6.1.5, 2.6.1.57, 2.6.1.58, 2.6.1.60, 2.6.1.7, 2.6.1.9 | Reut_A1050 or Reut_B4503 or Reut_A2574 or Reut_A3110 or MetaCyc_GIW3_407_MONOMER or MetaCyc_GIW3_2756_MONOMER or MetaCyc_GIW3_4579_MONOMER or MetaCyc_GIW3_1058_MONOMER | -
L-phenylalanine:pyruvate aminotransferase | pyruvate + L-phenylalanine ⇌ keto-phenylpyruvate + L-alanine zwitterion | intracellular | 2.6.1.58 | Reut_A1050 or Reut_A2574 or Reut_A3110 or Reut_B4503 | -